EMBL GEMs Desulfobulbus japonicus DSM 18378: Glycerophospholipid metabolism (part 1 of 2)
Organism: Desulfobulbus japonicus DSM 18378
175 reactions and 25 genes.
The model file names no subsystems; reactions are grouped by the subsystem or pathway that their identifiers have in BiGG, VMH, KEGG or MetaCyc, so a group may be only a fragment of its pathway.

- Dodecanoyl-ACP (n-C12:0ACP) + H+ + Phosphate → Acyl carrier protein + Dodecanoly-phosphate (n-C12:0) in the cytosol. Acyl-(acyl carrier protein):phosphate acyltransferase (C12:0), encoded by WP_028579075.1.
- Dodecanoly-phosphate (n-C12:0) + Glycerol 3-phosphate → 1-dodecanoyl-sn-glycerol 3-phosphate + H+ + Phosphate in the cytosol. Acyl-phosphate:glycerol-3-phosphate acyltransferase (C12:0), encoded by WP_028580816.1.
- 1-dodecanoyl-sn-glycerol 3-phosphate + Dodecanoyl-ACP (n-C12:0ACP) → Acyl carrier protein + 1,2-didodecanoyl-sn-glycerol 3-phosphate in the cytosol. 1-tetradecanoyl-sn-glycerol 3-phosphate O-acyltransferase (n-C12:0) (EC 2.3.1.51), encoded by WP_028580438.1.
- CTP + H+ + 1,2-didodecanoyl-sn-glycerol 3-phosphate → CDP-1,2-didodecanoylglycerol + Diphosphate in the cytosol. CDP-diacylglycerol synthetase (n-C12:0) (EC 2.7.7.41), encoded by WP_028579648.1 or WP_051309259.1.
- CDP-1,2-didodecanoylglycerol + Glycerol 3-phosphate → CMP + H+ + Phosphatidylglycerophosphate (didodecanoyl, n-C12:0) in the cytosol. Phosphatidylglycerol synthase (n-C12:0) (EC 2.7.8.5), encoded by WP_028579451.1 or WP_084813614.1.
- H2O + Phosphatidylglycerophosphate (didodecanoyl, n-C12:0) → Phosphatidylglycerol (didodecanoyl, n-C12:0) + Phosphate in the cytosol. Phosphatidylglycerol phosphate phosphatase (n-C14:0) (EC 3.1.3.27), encoded by WP_084813578.1.
- CDP-1,2-didodecanoylglycerol + L-Serine → CMP + H+ + Phosphatidylserine (didodecanoyl, n-C12:0) in the cytosol. Phosphatidylserine syntase (n-C12:0) (EC 2.7.8.8), encoded by WP_035273867.1.
- H+ + Phosphatidylserine (didodecanoyl, n-C12:0) → CO2 + Phosphatidylethanolamine (didodecanoyl, n-C12:0) in the cytosol. Phosphatidylserine decarboxylase (n-C12:0) (EC 4.1.1.65), encoded by WP_028579794.1 or WP_028581322.1 or WP_084813516.1.
- H2O + 1,2-didodecanoyl-sn-glycerol 3-phosphate → 1,2-Diacyl-sn-glycerol (didodecanoyl, n-C12:0) + Phosphate in the cytosol. Phosphatidate phosphatase (n-C12:0), no gene assigned.
- 1,2-Diacyl-sn-glycerol (didodecanoyl, n-C12:0) + ATP → ADP + H+ + 1,2-didodecanoyl-sn-glycerol 3-phosphate in the cytosol. Diacylglycerol kinase (n-C12:0), encoded by WP_028580130.1.
- Dodecanoly-phosphate (n-C12:0) + H2O → Dodecanoate (n-C12:0) + 2 H+ + Phosphate in the cytosol. Acylphosphatase (C12:0), encoded by WP_028581127.1.
- 2-Acyl-sn-glycero-3-phosphoethanolamine (n-C12:0) + ATP + Dodecanoate (n-C12:0) → AMP + Phosphatidylethanolamine (didodecanoyl, n-C12:0) + Diphosphate in the cytosol. 2-acyl-glycerophospho-ethanolamine acyltransferase (n-C12:0), encoded by WP_051309918.1 or WP_084813457.1.
- 2-Acyl-sn-glycero-3-phosphoglycerol (n-C12:0) + ATP + Dodecanoate (n-C12:0) → AMP + Phosphatidylglycerol (didodecanoyl, n-C12:0) + Diphosphate in the cytosol. 2-acyl-glycerophospho-glycerol acyltransferase (n-C12:0), encoded by WP_051309918.1 or WP_084813457.1.
- H+ + Myristoyl-ACP (n-C14:0ACP) + Phosphate → Acyl carrier protein + Tetradecanoyl-phosphate (n-C14:0) in the cytosol. Acyl-(acyl carrier protein):phosphate acyltransferase (C14:0), encoded by WP_028579075.1.
- Glycerol 3-phosphate + Tetradecanoyl-phosphate (n-C14:0) → 1-tetradecanoyl-sn-glycerol 3-phosphate + H+ + Phosphate in the cytosol. Acyl-phosphate:glycerol-3-phosphate acyltransferase (C14:0), encoded by WP_028580816.1.
- 1-tetradecanoyl-sn-glycerol 3-phosphate + Myristoyl-ACP (n-C14:0ACP) → Acyl carrier protein + 1,2-ditetradecanoyl-sn-glycerol 3-phosphate in the cytosol. 1-tetradecanoyl-sn-glycerol 3-phosphate O-acyltransferase (n-C14:0) (EC 2.3.1.51), encoded by WP_028580438.1.
- CTP + H+ + 1,2-ditetradecanoyl-sn-glycerol 3-phosphate → CDP-1,2-ditetradecanoylglycerol + Diphosphate in the cytosol. CDP-diacylglycerol synthetase (n-C14:0) (EC 2.7.7.41), encoded by WP_028579648.1 or WP_051309259.1.
- CDP-1,2-ditetradecanoylglycerol + Glycerol 3-phosphate → CMP + H+ + Phosphatidylglycerophosphate (ditetradecanoyl, n-C14:0) in the cytosol. Phosphatidylglycerol synthase (n-C14:0), encoded by WP_028579451.1 or WP_084813614.1.
- H2O + Phosphatidylglycerophosphate (ditetradecanoyl, n-C14:0) → Phosphatidylglycerol (ditetradecanoyl, n-C14:0) + Phosphate in the cytosol. Phosphatidylglycerol phosphate phosphatase (n-C14:0), encoded by WP_084813578.1.
- CDP-1,2-ditetradecanoylglycerol + L-Serine → CMP + H+ + Phosphatidylserine (ditetradecanoyl, n-C14:0) in the cytosol. Phosphatidylserine syntase (n-C14:0), encoded by WP_035273867.1.
- H+ + Phosphatidylserine (ditetradecanoyl, n-C14:0) → CO2 + Phosphatidylethanolamine (ditetradecanoyl, n-C14:0) in the cytosol. Phosphatidylserine decarboxylase (n-C14:0), encoded by WP_028579794.1 or WP_028581322.1 or WP_084813516.1.
- H2O + 1,2-ditetradecanoyl-sn-glycerol 3-phosphate → 1,2-Diacyl-sn-glycerol (ditetradecanoyl, n-C14:0) + Phosphate in the cytosol. Phosphatidate phosphatase (n-C14:0), no gene assigned.
- 1,2-Diacyl-sn-glycerol (ditetradecanoyl, n-C14:0) + ATP → ADP + H+ + 1,2-ditetradecanoyl-sn-glycerol 3-phosphate in the cytosol. Diacylglycerol kinase (n-C14:0), encoded by WP_028580130.1.
- H2O + Tetradecanoyl-phosphate (n-C14:0) → 2 H+ + Phosphate + Tetradecanoate (n-C14:0) in the cytosol. Acylphosphatase (C14:0), encoded by WP_028581127.1.
- 2-Acyl-sn-glycero-3-phosphoethanolamine (n-C14:0) + ATP + Tetradecanoate (n-C14:0) → AMP + Phosphatidylethanolamine (ditetradecanoyl, n-C14:0) + Diphosphate in the cytosol. 2-acyl-glycerophospho-ethanolamine acyltransferase (n-C14:0), encoded by WP_051309918.1 or WP_084813457.1.
- 2-Acyl-sn-glycero-3-phosphoglycerol (n-C14:0) + ATP + Tetradecanoate (n-C14:0) → AMP + Phosphatidylglycerol (ditetradecanoyl, n-C14:0) + Diphosphate in the cytosol. 2-acyl-glycerophospho-glycerol acyltransferase (n-C14:0), encoded by WP_051309918.1 or WP_084813457.1.
- H+ + Phosphate + Cis-tetradec-7-enoyl-[acyl-carrier protein] (n-C14:1) → Acyl carrier protein + Tetradecanoyl-phosphate (n-C14:1) in the cytosol. Acyl-(acyl carrier protein):phosphate acyltransferase (C14:1), encoded by WP_028579075.1.
- Glycerol 3-phosphate + Tetradecanoyl-phosphate (n-C14:1) → 1-tetradec-7-enoyl-sn-glycerol 3-phosphate + H+ + Phosphate in the cytosol. Acyl-phosphate:glycerol-3-phosphate acyltransferase (C14:1), encoded by WP_028580816.1.
- 1-tetradec-7-enoyl-sn-glycerol 3-phosphate + Cis-tetradec-7-enoyl-[acyl-carrier protein] (n-C14:1) → Acyl carrier protein + 1,2-ditetradec-7-enoyl-sn-glycerol 3-phosphate in the cytosol. 1-tetradec-7-enoyl-sn-glycerol 3-phosphate O-acyltransferase (n-C14:1) (EC 2.3.1.51), encoded by WP_028580438.1.
- CTP + H+ + 1,2-ditetradec-7-enoyl-sn-glycerol 3-phosphate → CDP-1,2-ditetradec-7-enoylglycerol + Diphosphate in the cytosol. CDP-diacylglycerol synthetase (n-C14:1) (EC 2.7.7.41), encoded by WP_051309259.1.
- CDP-1,2-ditetradec-7-enoylglycerol + Glycerol 3-phosphate → CMP + H+ + Phosphatidylglycerophosphate (ditetradec-7-enoyl, n-C14:1) in the cytosol. Phosphatidylglycerol synthase (n-C14:1), encoded by WP_028579451.1 or WP_084813614.1.
- H2O + Phosphatidylglycerophosphate (ditetradec-7-enoyl, n-C14:1) → Phosphatidylglycerol (ditetradec-7-enoyl, n-C14:1) + Phosphate in the cytosol. Phosphatidylglycerol phosphate phosphatase (n-C14:1), encoded by WP_084813578.1.
- CDP-1,2-ditetradec-7-enoylglycerol + L-Serine → CMP + H+ + Phosphatidylserine (ditetradec-7-enoyl, n-C14:1) in the cytosol. Phosphatidylserine syntase (n-C14:1), encoded by WP_035273867.1.
- H+ + Phosphatidylserine (ditetradec-7-enoyl, n-C14:1) → CO2 + Phosphatidylethanolamine (ditetradec-7-enoyl, n-C14:1) in the cytosol. Phosphatidylserine decarboxylase (n-C14:1), encoded by WP_028579794.1 or WP_028581322.1.
- H2O + 1,2-ditetradec-7-enoyl-sn-glycerol 3-phosphate → 1,2-Diacyl-sn-glycerol (ditetradec-7-enoyl, n-C14:1) + Phosphate in the cytosol. Phosphatidate phosphatase (n-C14:1), no gene assigned.
- 1,2-Diacyl-sn-glycerol (ditetradec-7-enoyl, n-C14:1) + ATP → ADP + H+ + 1,2-ditetradec-7-enoyl-sn-glycerol 3-phosphate in the cytosol. Diacylglycerol kinase (n-C14:1), encoded by WP_028580130.1.
- H2O + Tetradecanoyl-phosphate (n-C14:1) → 2 H+ + Phosphate + Tetradecenoate (n-C14:1) in the cytosol. Acylphosphatase (C14:1), encoded by WP_028581127.1.
- 2-Acyl-sn-glycero-3-phosphoethanolamine (n-C14:1) + ATP + Tetradecenoate (n-C14:1) → AMP + Phosphatidylethanolamine (ditetradec-7-enoyl, n-C14:1) + Diphosphate in the cytosol. 2-acyl-glycerophospho-ethanolamine acyltransferase (n-C14:1), encoded by WP_051309918.1 or WP_084813457.1.
- 2-Acyl-sn-glycero-3-phosphoglycerol (n-C14:1) + ATP + Tetradecenoate (n-C14:1) → AMP + Phosphatidylglycerol (ditetradec-7-enoyl, n-C14:1) + Diphosphate in the cytosol. 2-acyl-glycerophospho-glycerol acyltransferase (n-C14:1), encoded by WP_051309918.1 or WP_084813457.1.
- H+ + Palmitoyl-ACP (n-C16:0ACP) + Phosphate → Acyl carrier protein + Hexadecanoyl-phosphate (n-C16:0) in the cytosol. Acyl-(acyl carrier protein):phosphate acyltransferase (C16:0), encoded by WP_028579075.1.
- Glycerol 3-phosphate + Hexadecanoyl-phosphate (n-C16:0) → 1-hexadecanoyl-sn-glycerol 3-phosphate + H+ + Phosphate in the cytosol. Acyl-phosphate:glycerol-3-phosphate acyltransferase (C16:0), encoded by WP_028580816.1.
- 1-hexadecanoyl-sn-glycerol 3-phosphate + Palmitoyl-ACP (n-C16:0ACP) → Acyl carrier protein + 1,2-dihexadecanoyl-sn-glycerol 3-phosphate in the cytosol. 1-hexadecanoyl-sn-glycerol 3-phosphate O-acyltransferase (n-C16:0) (EC 2.3.1.51), encoded by WP_028580438.1.
- CTP + H+ + 1,2-dihexadecanoyl-sn-glycerol 3-phosphate → CDP-1,2-dihexadecanoylglycerol + Diphosphate in the cytosol. CDP-diacylglycerol synthetase (n-C16:0) (EC 2.7.7.41), encoded by WP_028579648.1 or WP_051309259.1.
- CDP-1,2-dihexadecanoylglycerol + Glycerol 3-phosphate → CMP + H+ + Phosphatidylglycerophosphate (dihexadecanoyl, n-C16:0) in the cytosol. Phosphatidylglycerol synthase (n-C16:0) (EC 2.7.8.5), encoded by WP_028579451.1 or WP_084813614.1.
- H2O + Phosphatidylglycerophosphate (dihexadecanoyl, n-C16:0) → Phosphatidylglycerol (dihexadecanoyl, n-C16:0) + Phosphate in the cytosol. Phosphatidylglycerol phosphate phosphatase (n-C16:0) (EC 3.1.3.27), encoded by WP_084813578.1.
- CDP-1,2-dihexadecanoylglycerol + L-Serine → CMP + H+ + Phosphatidylserine (dihexadecanoyl, n-C16:0) in the cytosol. Phosphatidylserine syntase (n-C16:0) (EC 2.7.8.8), encoded by WP_035273867.1.
- H+ + Phosphatidylserine (dihexadecanoyl, n-C16:0) → CO2 + Phosphatidylethanolamine (dihexadecanoyl, n-C16:0) in the cytosol. Phosphatidylserine decarboxylase (n-C16:0) (EC 4.1.1.65), encoded by WP_028579794.1 or WP_028581322.1 or WP_084813516.1.
- H2O + 1,2-dihexadecanoyl-sn-glycerol 3-phosphate → 1,2-Diacyl-sn-glycerol (dihexadecanoyl, n-C16:0) + Phosphate in the cytosol. Phosphatidate phosphatase (n-C16:0) (EC 3.1.3.4), no gene assigned.
- 1,2-Diacyl-sn-glycerol (dihexadecanoyl, n-C16:0) + ATP → ADP + H+ + 1,2-dihexadecanoyl-sn-glycerol 3-phosphate in the cytosol. Diacylglycerol kinase (n-C16:0) (EC 2.7.1.107), encoded by WP_028580130.1.
- H2O + Hexadecanoyl-phosphate (n-C16:0) → 2 H+ + Hexadecanoate (n-C16:0) + Phosphate in the cytosol. Acylphosphatase (C16:0), encoded by WP_028581127.1.
- 2-Acyl-sn-glycero-3-phosphoethanolamine (n-C16:0) + ATP + Hexadecanoate (n-C16:0) → AMP + Phosphatidylethanolamine (dihexadecanoyl, n-C16:0) + Diphosphate in the cytosol. 2-acyl-glycerophospho-ethanolamine acyltransferase (n-C16:0) (EC 2.3.1.40), encoded by WP_051309918.1 or WP_084813457.1.
- 2-Acyl-sn-glycero-3-phosphoglycerol (n-C16:0) + ATP + Hexadecanoate (n-C16:0) → AMP + Phosphatidylglycerol (dihexadecanoyl, n-C16:0) + Diphosphate in the cytosol. 2-acyl-glycerophospho-glycerol acyltransferase (n-C16:0), encoded by WP_051309918.1 or WP_084813457.1.
- H+ + Cis-hexadec-9-enoyl-[acyl-carrier protein] (n-C16:1) + Phosphate → Acyl carrier protein + Hexadecanoyl-phosphate (n-C16:1) in the cytosol. Acyl-(acyl carrier protein):phosphate acyltransferase (C16:1), encoded by WP_028579075.1.
- Glycerol 3-phosphate + Hexadecanoyl-phosphate (n-C16:1) → 1-hexadec-9-enoyl-sn-glycerol 3-phosphate + H+ + Phosphate in the cytosol. Acyl-phosphate:glycerol-3-phosphate acyltransferase (C16:1), encoded by WP_028580816.1.
- 1-hexadec-9-enoyl-sn-glycerol 3-phosphate + Cis-hexadec-9-enoyl-[acyl-carrier protein] (n-C16:1) → Acyl carrier protein + 1,2-dihexadec-9-enoyl-sn-glycerol 3-phosphate in the cytosol. 1-hexadec-7-enoyl-sn-glycerol 3-phosphate O-acyltransferase (n-C16:1) (EC 2.3.1.51), encoded by WP_028580438.1.
- CTP + H+ + 1,2-dihexadec-9-enoyl-sn-glycerol 3-phosphate → CDP-1,2-dihexadec-9-enoylglycerol + Diphosphate in the cytosol. CDP-diacylglycerol synthetase (n-C16:1) (EC 2.7.7.41), encoded by WP_028579648.1 or WP_051309259.1.
- CDP-1,2-dihexadec-9-enoylglycerol + Glycerol 3-phosphate → CMP + H+ + Phosphatidylglycerophosphate (dihexadec-9-enoyl, n-C16:1) in the cytosol. Phosphatidylglycerol synthase (n-C16:1) (EC 2.7.8.5), encoded by WP_028579451.1 or WP_084813614.1.
- H2O + Phosphatidylglycerophosphate (dihexadec-9-enoyl, n-C16:1) → Phosphatidylglycerol (dihexadec-9-enoyl, n-C16:1) + Phosphate in the cytosol. Phosphatidylglycerol phosphate phosphatase (n-C16:1) (EC 3.1.3.27), encoded by WP_084813578.1.
- CDP-1,2-dihexadec-9-enoylglycerol + L-Serine → CMP + H+ + Phosphatidylserine (dihexadec-9-enoyl, n-C16:1) in the cytosol. Phosphatidylserine syntase (n-C16:1) (EC 2.7.8.8), encoded by WP_035273867.1.
- H+ + Phosphatidylserine (dihexadec-9-enoyl, n-C16:1) → CO2 + Phosphatidylethanolamine (dihexadec-9enoyl, n-C16:1) in the cytosol. Phosphatidylserine decarboxylase (n-C16:1) (EC 4.1.1.65), encoded by WP_028579794.1 or WP_028581322.1 or WP_084813516.1.
- H2O + 1,2-dihexadec-9-enoyl-sn-glycerol 3-phosphate → 1,2-Diacyl-sn-glycerol (dihexadec-9-enoyl, n-C16:1) + Phosphate in the cytosol. Phosphatidate phosphatase (n-C16:1), no gene assigned.
- 1,2-Diacyl-sn-glycerol (dihexadec-9-enoyl, n-C16:1) + ATP → ADP + H+ + 1,2-dihexadec-9-enoyl-sn-glycerol 3-phosphate in the cytosol. Diacylglycerol kinase (n-C16:1), encoded by WP_028580130.1.
- H2O + Hexadecanoyl-phosphate (n-C16:1) → 2 H+ + Hexadecenoate (n-C16:1) + Phosphate in the cytosol. Acylphosphatase (C16:1), encoded by WP_028581127.1.
- 2-Acyl-sn-glycero-3-phosphoethanolamine (n-C16:1) + ATP + Hexadecenoate (n-C16:1) → AMP + Phosphatidylethanolamine (dihexadec-9enoyl, n-C16:1) + Diphosphate in the cytosol. 2-acyl-glycerophospho-ethanolamine acyltransferase (n-C16:1), encoded by WP_051309918.1 or WP_084813457.1.
- 2-Acyl-sn-glycero-3-phosphoglycerol (n-C16:1) + ATP + Hexadecenoate (n-C16:1) → AMP + Phosphatidylglycerol (dihexadec-9-enoyl, n-C16:1) + Diphosphate in the cytosol. 2-acyl-glycerophospho-glycerol acyltransferase (n-C16:1), encoded by WP_051309918.1 or WP_084813457.1.
- H+ + Octadecanoyl-ACP (n-C18:0ACP) + Phosphate → Acyl carrier protein + Octadecanoyl-phosphate (n-C18:0) in the cytosol. Acyl-(acyl carrier protein):phosphate acyltransferase (C18:0), encoded by WP_028579075.1.
- Glycerol 3-phosphate + Octadecanoyl-phosphate (n-C18:0) → 1-octadecanoyl-sn-glycerol 3-phosphate + H+ + Phosphate in the cytosol. Acyl-phosphate:glycerol-3-phosphate acyltransferase (C18:0), encoded by WP_028580816.1.
- 1-octadecanoyl-sn-glycerol 3-phosphate + Octadecanoyl-ACP (n-C18:0ACP) → Acyl carrier protein + 1,2-dioctadecanoyl-sn-glycerol 3-phosphate in the cytosol. 1-octadecanoyl-sn-glycerol 3-phosphate O-acyltransferase (n-C18:0) (EC 2.3.1.51), encoded by WP_028580438.1.
- CTP + H+ + 1,2-dioctadecanoyl-sn-glycerol 3-phosphate → CDP-1,2-dioctadecanoylglycerol + Diphosphate in the cytosol. CDP-diacylglycerol synthetase (n-C18:0) (EC 2.7.7.41), encoded by WP_028579648.1 or WP_051309259.1.
- CDP-1,2-dioctadecanoylglycerol + Glycerol 3-phosphate → CMP + H+ + Phosphatidylglycerophosphate (dioctadecanoyl, n-C18:0) in the cytosol. Phosphatidylglycerol synthase (n-C18:0) (EC 2.7.8.5), encoded by WP_028579451.1 or WP_084813614.1.
- H2O + Phosphatidylglycerophosphate (dioctadecanoyl, n-C18:0) → Phosphatidylglycerol (dioctadecanoyl, n-C18:0) + Phosphate in the cytosol. Phosphatidylglycerol phosphate phosphatase (n-C18:0) (EC 3.1.3.27), encoded by WP_084813578.1.
- CDP-1,2-dioctadecanoylglycerol + L-Serine → CMP + H+ + Phosphatidylserine (dioctadecanoyl, n-C18:0) in the cytosol. Phosphatidylserine syntase (n-C18:0) (EC 2.7.8.8), encoded by WP_035273867.1.
- H+ + Phosphatidylserine (dioctadecanoyl, n-C18:0) → CO2 + Phosphatidylethanolamine (dioctadecanoyl, n-C18:0) in the cytosol. Phosphatidylserine decarboxylase (n-C18:0) (EC 4.1.1.65), encoded by WP_028579794.1 or WP_028581322.1 or WP_084813516.1.
- H2O + 1,2-dioctadecanoyl-sn-glycerol 3-phosphate → 1,2-Diacyl-sn-glycerol (dioctadecanoyl, n-C18:0) + Phosphate in the cytosol. Phosphatidate phosphatase (n-C18:0), no gene assigned.
- 1,2-Diacyl-sn-glycerol (dioctadecanoyl, n-C18:0) + ATP → ADP + H+ + 1,2-dioctadecanoyl-sn-glycerol 3-phosphate in the cytosol. Diacylglycerol kinase (n-C18:0), encoded by WP_028580130.1.
- H2O + Octadecanoyl-phosphate (n-C18:0) → 2 H+ + Octadecanoate (n-C18:0) + Phosphate in the cytosol. Acylphosphatase (C18:0), encoded by WP_028581127.1.
- 2-Acyl-sn-glycero-3-phosphoethanolamine (n-C18:0) + ATP + Octadecanoate (n-C18:0) → AMP + Phosphatidylethanolamine (dioctadecanoyl, n-C18:0) + Diphosphate in the cytosol. 2-acyl-glycerophospho-ethanolamine acyltransferase (n-C18:0) (EC 2.3.1.40), encoded by WP_051309918.1 or WP_084813457.1.
- 2-Acyl-sn-glycero-3-phosphoglycerol (n-C18:0) + ATP + Octadecanoate (n-C18:0) → AMP + Phosphatidylglycerol (dioctadecanoyl, n-C18:0) + Diphosphate in the cytosol. 2-acyl-glycerophospho-glycerol acyltransferase (n-C18:0), encoded by WP_051309918.1 or WP_084813457.1.
- H+ + Cis-octadec-11-enoyl-[acyl-carrier protein] (n-C18:1) + Phosphate → Acyl carrier protein + Octadecanoyl-phosphate (n-C18:1) in the cytosol. Acyl-(acyl carrier protein):phosphate acyltransferase (C18:1), encoded by WP_028579075.1.
- Glycerol 3-phosphate + Octadecanoyl-phosphate (n-C18:1) → 1-octadec-11-enoyl-sn-glycerol 3-phosphate + H+ + Phosphate in the cytosol. Acyl-phosphate:glycerol-3-phosphate acyltransferase (C18:1), encoded by WP_028580816.1.
- 1-octadec-11-enoyl-sn-glycerol 3-phosphate + Cis-octadec-11-enoyl-[acyl-carrier protein] (n-C18:1) → Acyl carrier protein + 1,2-dioctadec-11-enoyl-sn-glycerol 3-phosphate in the cytosol. 1-octadec-7-enoyl-sn-glycerol 3-phosphate O-acyltransferase (n-C18:1) (EC 2.3.1.51), encoded by WP_028580438.1.
- CTP + H+ + 1,2-dioctadec-11-enoyl-sn-glycerol 3-phosphate → CDP-1,2-dioctadec-11-enoylglycerol + Diphosphate in the cytosol. CDP-diacylglycerol synthetase (n-C18:1) (EC 2.7.7.41), encoded by WP_028579648.1 or WP_051309259.1.
- CDP-1,2-dioctadec-11-enoylglycerol + Glycerol 3-phosphate → CMP + H+ + Phosphatidylglycerophosphate (dioctadec-11-enoyl, n-C18:1) in the cytosol. Phosphatidylglycerol synthase (n-C18:1) (EC 2.7.8.5), encoded by WP_028579451.1 or WP_084813614.1.
- H2O + Phosphatidylglycerophosphate (dioctadec-11-enoyl, n-C18:1) → Phosphatidylglycerol (dioctadec-11-enoyl, n-C18:1) + Phosphate in the cytosol. Phosphatidylglycerol phosphate phosphatase (n-C18:1) (EC 3.1.3.27), encoded by WP_084813578.1.
- CDP-1,2-dioctadec-11-enoylglycerol + L-Serine → CMP + H+ + Phosphatidylserine (dioctadec-11-enoyl, n-C18:1) in the cytosol. Phosphatidylserine syntase (n-C18:1) (EC 2.7.8.8), encoded by WP_035273867.1.
- H+ + Phosphatidylserine (dioctadec-11-enoyl, n-C18:1) → CO2 + Phosphatidylethanolamine (dioctadec-11-enoyl, n-C18:1) in the cytosol. Phosphatidylserine decarboxylase (n-C18:1) (EC 4.1.1.65), encoded by WP_028579794.1 or WP_028581322.1 or WP_084813516.1.
- H2O + 1,2-dioctadec-11-enoyl-sn-glycerol 3-phosphate → 1,2-Diacyl-sn-glycerol (dioctadec-11-enoyl, n-C18:1) + Phosphate in the cytosol. Phosphatidate phosphatase (n-C18:1), no gene assigned.
- 1,2-Diacyl-sn-glycerol (dioctadec-11-enoyl, n-C18:1) + ATP → ADP + H+ + 1,2-dioctadec-11-enoyl-sn-glycerol 3-phosphate in the cytosol. Diacylglycerol kinase (n-C18:1), encoded by WP_028580130.1.
- H2O + Octadecanoyl-phosphate (n-C18:1) → 2 H+ + Octadecenoate (n-C18:1) + Phosphate in the cytosol. Acylphosphatase (C18:1), encoded by WP_028581127.1.
- 2-Acyl-sn-glycero-3-phosphoethanolamine (n-C18:1) + ATP + Octadecenoate (n-C18:1) → AMP + Phosphatidylethanolamine (dioctadec-11-enoyl, n-C18:1) + Diphosphate in the cytosol. 2-acyl-glycerophospho-ethanolamine acyltransferase (n-C18:1), encoded by WP_051309918.1 or WP_084813457.1.